Gut microbiome atlas model msp_0855: Citrate cycle (TCA cycle)
Organism: unclassified Oscillospiraceae (metagenomic species pangenome msp_0855)
8 reactions.
The model file names no subsystems; reactions are grouped by the subsystem or pathway that their identifiers have in BiGG, VMH, KEGG or MetaCyc, so a group may be only a fragment of its pathway.

reaction | equation | compartment | EC | gene rule | PMID
rxn00199: Oxalosuccinate:NADP+ oxidoreductase (decarboxylating) | H+ + Oxalosuccinate → CO2 + 2-Oxoglutarate | cytosol | 1.1.1.42 | - | -
rxn14048: 2-oxoglutarate:ferredoxin oxidoreductase (decarboxylating) | CoA + 2-Oxoglutarate + 2 Oxidizedferredoxin → CO2 + 2 H+ + Succinyl-CoA + 2 Reducedferredoxin | cytosol | 1.2.7.3 | - | -
rxn00250: Pyruvate:carbon-dioxide ligase (ADP-forming) | ATP + Pyruvate + H2CO3 ⇌ ADP + Phosphate + Oxaloacetate + H+ | cytosol | 6.4.1.1 | - | -
rxn00799: (S)-Malate hydro-lyase | L-Malate ⇌ H2O + Fumarate | cytosol | 4.2.1.2 | - | -
rxn06109: Succinate:ubiquinone oxidoreductase | Succinate + Q ⇌ Fumarate + QH2 | cytosol | 1.3.5.1 | - | -
rxn00974: citrate hydro-lyase | Citrate ⇌ H2O + cis-Aconitate | cytosol | 4.2.1.3, 4.2.1.4 | - | -
rxn01388: isocitrate hydro-lyase | Isocitrate ⇌ H2O + cis-Aconitate | cytosol | 4.2.1.3 | - | -
rxn01387: Isocitrate:NADP+ oxidoreductase (decarboxylating) | NADPH + H+ + Oxalosuccinate → NADP + Isocitrate | cytosol | 1.1.1.42 | - | -